Peptidoglycan biosynthesis in Serratia symbiotica str. Tucson

Class: Cell wall biogenesis. Proteins placed by automatic annotation (unreviewed entries).

Member: D-alanine--D-alanine ligase (EC 6.3.2.4). Genes: ddlB (SSYM_2404, E9CPF7)
  2 D-alanine + ATP = D-alanyl-D-alanine + ADP + phosphate + H(+) [RHEA:11224]
Member: UDP-N-acetylmuramate dehydrogenase (EC 1.3.1.98). Genes: murB (SSYM_2719, E9CQ48)
  UDP-N-acetyl-alpha-D-muramate + NADP(+) = UDP-N-acetyl-3-O-(1-carboxyvinyl)-alpha-D-glucosamine + NADPH + H(+) [RHEA:12248]
Member: glutamate racemase (EC 5.1.1.3). Genes: murI (SSYM_0729, E9CKP2)
  L-glutamate = D-glutamate [RHEA:12813]
Member: UDP-N-acetylmuramoyl-L-alanine--D-glutamate ligase (EC 6.3.2.9). Genes: murD (SSYM_2408, E9CPG1)
  UDP-N-acetyl-alpha-D-muramoyl-L-alanine + D-glutamate + ATP = UDP-N-acetyl-alpha-D-muramoyl-L-alanyl-D-glutamate + ADP + phosphate + H(+) [RHEA:16429]
Member: UDP-N-acetylglucosamine 1-carboxyvinyltransferase (EC 2.5.1.7). Genes: murA (SSYM_0547, E9CK24)
  phosphoenolpyruvate + UDP-N-acetyl-alpha-D-glucosamine = UDP-N-acetyl-3-O-(1-carboxyvinyl)-alpha-D-glucosamine + phosphate [RHEA:18681]
Member: UDP-N-acetylmuramate--L-alanine ligase (EC 6.3.2.8). Genes: murC (SSYM_2405, E9CPF8)
  UDP-N-acetyl-alpha-D-muramate + L-alanine + ATP = UDP-N-acetyl-alpha-D-muramoyl-L-alanine + ADP + phosphate + H(+) [RHEA:23372]
Member: UDP-N-acetylmuramoyl-L-alanyl-D-glutamate--2,6-diaminopimelate ligase (EC 6.3.2.13). Genes: murE (SSYM_2411, E9CPG4)
  UDP-N-acetyl-alpha-D-muramoyl-L-alanyl-D-glutamate + meso-2,6-diaminopimelate + ATP = UDP-N-acetyl-alpha-D-muramoyl-L-alanyl-gamma-D-glutamyl-meso-2,6-diaminopimelate + ADP + phosphate + H(+) [RHEA:23676]
Member: peptidoglycan glycosyltransferase (EC 2.4.99.28). Genes: mrdB (SSYM_0757, E9CKR7), mrcB (SSYM_1789, E9CN74), ftsW (SSYM_2407, E9CPG0)
  [GlcNAc-(1->4)-Mur2Ac(oyl-L-Ala-gamma-D-Glu-L-Lys-D-Ala-D-Ala)](n)-di-trans,octa-cis-undecaprenyl diphosphate + beta-D-GlcNAc-(1->4)-Mur2Ac(oyl-L-Ala-gamma-D-Glu-L-Lys-D-Ala-D-Ala)-di-trans,octa-cis-undecaprenyl diphosphate = [GlcNAc-(1->4)-Mur2Ac(oyl-L-Ala-gamma-D-Glu-L-Lys-D-Ala-D-Ala)](n+1)-di-trans,octa-cis-undecaprenyl diphosphate + di-trans,octa-cis-undecaprenyl diphosphate + H(+) [RHEA:23708]
Member: UDP-N-acetylmuramoyl-tripeptide--D-alanyl-D-alanine ligase (EC 6.3.2.10). Genes: murF (SSYM_2410, E9CPG3)
  D-alanyl-D-alanine + UDP-N-acetyl-alpha-D-muramoyl-L-alanyl-gamma-D-glutamyl-meso-2,6-diaminopimelate + ATP = UDP-N-acetyl-alpha-D-muramoyl-L-alanyl-gamma-D-glutamyl-meso-2,6-diaminopimeloyl-D-alanyl-D-alanine + ADP + phosphate + H(+) [RHEA:28374]
Member: phospho-N-acetylmuramoyl-pentapeptide-transferase (EC 2.7.8.13). Genes: mraY (SSYM_2409, E9CPG2)
  UDP-N-acetyl-alpha-D-muramoyl-L-alanyl-gamma-D-glutamyl-meso-2,6-diaminopimeloyl-D-alanyl-D-alanine + di-trans,octa-cis-undecaprenyl phosphate = di-trans,octa-cis-undecaprenyl diphospho-N-acetyl-alpha-D-muramoyl-L-alanyl-D-glutamyl-meso-2,6-diaminopimeloyl-D-alanyl-D-alanine + UMP [RHEA:28386]
Member: undecaprenyldiphospho-muramoylpentapeptide beta-N-acetylglucosaminyltransferase (EC 2.4.1.227). Genes: murG (SSYM_2406, E9CPF9)
  di-trans,octa-cis-undecaprenyl diphospho-N-acetyl-alpha-D-muramoyl-L-alanyl-D-glutamyl-meso-2,6-diaminopimeloyl-D-alanyl-D-alanine + UDP-N-acetyl-alpha-D-glucosamine = di-trans,octa-cis-undecaprenyl diphospho-[N-acetyl-alpha-D-glucosaminyl-(1->4)]-N-acetyl-alpha-D-muramoyl-L-alanyl-D-glutamyl-meso-2,6-diaminopimeloyl-D-alanyl-D-alanine + UDP + H(+) [RHEA:31227]
Other members. Genes: mrdA (SSYM_0756, E9CKR6), dacA (SSYM_0760, E9CKR8), mviN (SSYM_1907, E9CNC1), yafK (SSYM_2078, E9CNQ5), ftsI (SSYM_2412, E9CPG5), ycbB (SSYM_2515, E9CPP1)
